A KEGG organism pathway
Organism: Frateuria aurantia (Prokaryotes > Bacteria > other Gammaproteobacteria > Frateuria)
The steps and any description are KEGG's general ones. This genome's genes are matched to them by orthology.

## Reactions
  L-Glutamate => L-Glutamyl 5-phosphate. ATP + L-Glutamate <=> ADP + L-Glutamyl 5-phosphate (R00239, EC 2.7.2.11). Catalysed by glutamate 5-kinase: Fraau_2104.
  L-Glutamyl 5-phosphate => L-Glutamate 5-semialdehyde. L-Glutamate 5-semialdehyde + Orthophosphate + NADP+ <=> L-Glutamyl 5-phosphate + NADPH + H+ (R03313, EC 1.2.1.41). Catalysed by glutamate-5-semialdehyde dehydrogenase: Fraau_2103.

The pathway described above: Carbapenem biosynthesis - Frateuria aurantia
KEGG pathway fau00332
Class: Metabolism > Biosynthesis of other secondary metabolites

Carbapenems are broad-spectrum beta-lactam antibiotics, which are often considered as the antibiotics of last resort. A naturally occurring carbapenem, thienamycin, was first discovered in Streptomyces cattleya. This diagram shows how a simple carbapenem, carbapenem-3-carboxylate, is synthesized from malonyl-CoA and pyrroline-5-carboxylate. For structurally complex carbapenems, such as thienamycin, olivanic acid, epi-thienamycin and carbapenems of the OA-6129 group, uncertainty remains about the mechanism and timing for the inversion of the C-5 carbapenam bridgehead, the desaturation of the C-2/C-3 bond and the attachment of the C-2 and C-6 side chains.
